One subsystem of EMBL GEMs Acetobacter aceti TMW2 1153, a genome-scale metabolic model of Acetobacter aceti TMW2 1153: 3 reactions and 3 genes.
The model file names no subsystems; reactions are grouped by the subsystem or pathway that their identifiers have in BiGG, VMH, KEGG or MetaCyc, so a group may be only a fragment of its pathway.

- Glyoxylate + H2O + NAD+ -> 2 H+ + NADH + Oxalate in the cytosol. Glyoxylate oxidase, encoded by WP_077813506.1 or WP_077814477.1.
- Glycine + H2O + O2 -> Glyoxylate + Hydrogen peroxide + Ammonium in the cytosol. Glycine oxidase (EC 1.4.3.19, 1.4.3.3), encoded by WP_077813819.1.
- Glyoxylate + L-Serine <-> Glycine + Hydroxypyruvate in the cytosol. Serine-glyoxilate aminotransferase (EC 2.6.1.45), no gene assigned.

Subsystem: Glyoxylate and dicarboxylate metabolism